A KEGG organism pathway
Organism: Alcaligenes sp. NLF5-7 (Prokaryotes > Bacteria > Betaproteobacteria > Alcaligenes)
The steps and any description are KEGG's general ones. This genome's genes are matched to them by orthology.
Only part of this genome's gene assignments is listed here.

Reaction sequence 1 (genes listed for only part of it):
Step 1: Pyruvate => (R)-2-Methylmalate. Reaction R07399.
Step 2: (R)-2-Methylmalate <=> 2-Methylmaleate. (R)-2-Methylmalate <=> 2-Methylmaleate + H2O (R03896, EC 4.2.1.35). Catalysed by 3-isopropylmalate/(R)-2-methylmalate dehydratase large subunit: leuC (MID00_07265), leuC (MID00_16725); 3-isopropylmalate/(R)-2-methylmalate dehydratase small subunit: leuD (MID00_07270), leuD (MID00_16730).
Step 3: 2-Methylmaleate <=> D-erythro-3-Methylmalate. 2-Methylmaleate + H2O <=> D-erythro-3-Methylmalate (R03898, EC 4.2.1.35). Catalysed by 3-isopropylmalate/(R)-2-methylmalate dehydratase large subunit: leuC; 3-isopropylmalate/(R)-2-methylmalate dehydratase small subunit: leuD.
Step 4: D-erythro-3-Methylmalate <=> 2-Oxobutanoate. 2-Oxobutanoate + CO2 + NADH + H+ <=> D-erythro-3-Methylmalate + NAD+ (R00994, EC 1.1.1.85). Catalysed by 3-isopropylmalate dehydrogenase: leuB (MID00_16735).

Further reactions:
* Pyruvate => Parapyruvate. Parapyruvate <=> 2 Pyruvate (R00008, EC 4.1.3.17). Catalysed by 4-hydroxy-4-methyl-2-oxoglutarate aldolase: ligK (MID00_01255).
* Pyruvate => (S)-2-Acetolactate. (S)-2-Acetolactate + CO2 <=> 2 Pyruvate (R00226, EC 2.2.1.6). Catalysed by acetolactate synthase I/III small subunit: ilvN (MID00_13930).
* Itaconate <=> Itaconyl-CoA. ATP + Itaconate + CoA <=> ADP + Orthophosphate + Itaconyl-CoA (R02404, EC 6.2.1.5). Catalysed by succinyl-CoA synthetase alpha subunit: sucD (MID00_16175); succinyl-CoA synthetase beta subunit: sucC (MID00_16170).

The pathway described above: C5-Branched dibasic acid metabolism - Alcaligenes sp. NLF5-7
KEGG pathway alcn00660
Class: Metabolism > Carbohydrate metabolism
